L-threonine biosynthesis in Acetivibrio clariflavus DSM 19732

Class: Amino-acid biosynthesis. Proteins placed by automatic annotation (unreviewed entries).

Sub-pathway: L-threonine from L-aspartate
Step 1 of 5: aspartate kinase (EC 2.7.2.4). Genes: Clocl_2886 (G8LTD8), Clocl_2408 (G8LZ41)
  L-aspartate + ATP = 4-phospho-L-aspartate + ADP [RHEA:23776]
Step 3 of 5: homoserine dehydrogenase (EC 1.1.1.3). Genes: Clocl_2887 (G8LTD9)
  L-homoserine + NADP(+) = L-aspartate 4-semialdehyde + NADPH + H(+) [RHEA:15761]
